Pathway: Arachidonic acid metabolism - Oryx dammah (scimitar-horned oryx)
KEGG pathway oda00590
Organism: Oryx dammah (scimitar-horned oryx) (Eukaryotes > Animals > Mammals > Artiodactyla)
Derived from the reference map by orthology, which does not show that the pathway is active here.
Class: Metabolism > Lipid metabolism

Reactions:
  Phosphatidylcholine <=> Arachidonate. Phosphatidylcholine + H2O <=> 1-Acyl-sn-glycero-3-phosphocholine + Arachidonate (R01317, EC 3.1.1.4). Catalysed by secretory phospholipase A2: PLA2G2E (120854985), 120854986, 120854987, 120854988, PLA2G5 (120854989), PLA2G2D (120854990), PLA2G2F (120854991), PLA2G2C (120854994), PLA2G12A (120861729), PLA2G12B (120865302), PLA2G1B (120871150), PLA2G3 (120871258), 120875035; phospholipase B1, membrane-associated: PLB1 (120852279); cytosolic phospholipase A2: PLA2G4F (120853166), PLA2G4E (120853167), PLA2G4B (120853172), PLA2G4D (120853656), PLA2G4A (120880448); calcium-independent phospholipase A2: PLA2G6 (120857629); HRAS-like suppressor 3: 120874091, PLAAT3 (120874609), 120874610.
  Arachidonate => Prostaglandin G2. Arachidonate + 2 Oxygen <=> Prostaglandin G2 (R01590, EC 1.14.99.1). Catalysed by prostaglandin-endoperoxide synthase 1: PTGS1 (120851948); prostaglandin-endoperoxide synthase 2: PTGS2 (120880449).
  Prostaglandin G2 => Prostaglandin H2. Prostaglandin H2 + Acceptor + H2O <=> Prostaglandin G2 + Reduced acceptor (R00073, EC 1.14.99.1). Catalysed by prostaglandin-endoperoxide synthase 1: PTGS1; prostaglandin-endoperoxide synthase 2: PTGS2.
  Prostaglandin F2alpha => 15-Keto-prostaglandin F2alpha. Prostaglandin F2alpha + NAD+ <=> 15-Keto-prostaglandin F2alpha + NADH + H+ (R02683, EC 1.1.1.141). Catalysed by 15-hydroxyprostaglandin dehydrogenase (NAD): HPGD (120856684).
  Prostaglandin H2 <=> Prostaglandin E2 (R02265, EC 5.3.99.3). Catalysed by microsomal prostaglandin-E synthase 2: PTGES2 (120852023); microsomal prostaglandin-E synthase 1: PTGES (120852082); cytosolic prostaglandin-E synthase: PTGES3 (120857461).
  Prostaglandin E2 => (5Z,13E)-11alpha-Hydroxy-9,15-dioxoprost-5,13-dienoate. Prostaglandin E2 + NAD+ <=> (5Z,13E)-11alpha-Hydroxy-9,15-dioxoprost-5,13-dienoate + NADH + H+ (R02580, EC 1.1.1.141). Catalysed by 15-hydroxyprostaglandin dehydrogenase (NAD): HPGD.
  (5Z,13E)-11alpha-Hydroxy-9,15-dioxoprost-5,13-dienoate => (5Z)-11alpha-Hydroxy-9,15-dioxoprostanoate. (5Z)-11alpha-Hydroxy-9,15-dioxoprostanoate + NAD+ <=> (5Z,13E)-11alpha-Hydroxy-9,15-dioxoprost-5,13-dienoate + NADH + H+ (R04556, EC 1.3.1.48). Catalysed by prostaglandin reductase 3: PTGR3 (120880944); prostaglandin reductase 1: PTGR1 (120863057); prostaglandin reductase 2: PTGR2 (120853576).
  (5Z,13E)-11alpha-Hydroxy-9,15-dioxoprost-5,13-dienoate => (5Z)-11alpha-Hydroxy-9,15-dioxoprostanoate. (5Z)-11alpha-Hydroxy-9,15-dioxoprostanoate + NADP+ <=> (5Z,13E)-11alpha-Hydroxy-9,15-dioxoprost-5,13-dienoate + NADPH + H+ (R04557, EC 1.3.1.48). Catalysed by prostaglandin reductase 3: PTGR3; prostaglandin reductase 1: PTGR1; prostaglandin reductase 2: PTGR2.
  Prostaglandin E2 => Prostaglandin F2alpha. Prostaglandin F2alpha + NADP+ <=> Prostaglandin E2 + NADPH + H+ (R02581, EC 1.1.1.184, 1.1.1.189). Catalysed by carbonyl reductase 1: 120880850, 120880865, 120880873; carbonyl reductase 3: CBR3 (120880839).
  Prostaglandin H2 <=> Prostaglandin D2 (R02266, EC 5.3.99.2). Catalysed by prostaglandin-H2 D-isomerase: 120860791; prostaglandin-H2 D-isomerase / glutathione transferase: HPGDS (120861926).
  Prostaglandin D2 => 11-epi-Prostaglandin F2alpha. 11-epi-Prostaglandin F2alpha + NADP+ <=> Prostaglandin D2 + H+ + NADPH (R02799, EC 1.1.1.188). Catalysed by aldo-keto reductase family 1 member C3: 120860627, 120868601, 120869467, 120869469, 120869471.
  Prostaglandin H2 <=> Prostaglandin I2 (R02267, EC 5.3.99.4). Catalysed by prostacyclin synthase: PTGIS (120869080).
  Prostaglandin H2 <=> Thromboxane A2 (R02268, EC 5.3.99.5). Catalysed by thromboxane-A synthase: TBXAS1 (120877649).
  Prostaglandin H2 => Prostaglandin F2alpha. Thioredoxin + Prostaglandin H2 <=> Thioredoxin disulfide + Prostaglandin F2alpha (R09506, EC 1.11.1.20). Catalysed by prostamide/prostaglandin F2alpha synthase: PRXL2B (120880656).
  Arachidonate => 15(S)-HPETE. Arachidonate + Oxygen <=> 15(S)-HPETE (R01593, EC 1.13.11.33). Catalysed by arachidonate 15-lipoxygenase: 120866092; arachidonate 15-lipoxygenase (second type) / 8-lipoxygenase (S-type): 120866022.
  15(S)-HPETE => (15S)-15-Hydroxy-5,8,11-cis-13-trans-eicosatetraenoate. 2 Glutathione + 15(S)-HPETE <=> Glutathione disulfide + (15S)-15-Hydroxy-5,8,11-cis-13-trans-eicosatetraenoate + H2O (R07035, EC 1.11.1.12). Catalysed by phospholipid-hydroperoxide glutathione peroxidase: GPX4 (120863712).
  15(S)-HPETE <=> 15H-11,12-EETA (R07042, EC 1.14.14.1). Catalysed by cytochrome P450 family 2 subfamily C: 120873493, 120873494, 120873527, 120873718, 120873719, 120873724; cytochrome P450 family 2 subfamily J: 120856578, 120857076, 120857077, 120857078, 120857079.
  15H-11,12-EETA => 11,12,15-THETA. 15H-11,12-EETA + H2O <=> 11,12,15-THETA (R07044, EC 1.14.14.1). Catalysed by cytochrome P450 family 2 subfamily J: 120856578, 120857076, 120857077, 120857078, 120857079.
  15(S)-HPETE <=> 11H-14,15-EETA (R07043, EC 1.14.14.1). Catalysed by cytochrome P450 family 2 subfamily C: 120873493, 120873494, 120873527, 120873718, 120873719, 120873724; cytochrome P450 family 2 subfamily J: 120856578, 120857076, 120857077, 120857078, 120857079.
  11H-14,15-EETA => 11,14,15-THETA. 11H-14,15-EETA + H2O <=> 11,14,15-THETA (R07045, EC 1.14.14.1). Catalysed by cytochrome P450 family 2 subfamily J: 120856578, 120857076, 120857077, 120857078, 120857079.
  Arachidonate => 5(S)-HPETE. Arachidonate + Oxygen <=> 5(S)-HPETE (R01595, EC 1.13.11.34). Catalysed by arachidonate 5-lipoxygenase: ALOX5 (120865494).
  5(S)-HPETE => Leukotriene A4. 5(S)-HPETE <=> Leukotriene A4 + H2O (R03058, EC 1.13.11.34). Catalysed by arachidonate 5-lipoxygenase: ALOX5.
  Leukotriene A4 => Leukotriene B4. Leukotriene A4 + H2O <=> Leukotriene B4 (R03057, EC 3.3.2.6). Catalysed by leukotriene-A4 hydrolase: LTA4H (120857340).
  Leukotriene B4 => 12-Keto-leukotriene B4. Leukotriene B4 + NAD+ <=> 12-Keto-leukotriene B4 + H+ + NADH (R03863, EC 1.3.1.48). Catalysed by prostaglandin reductase 3: PTGR3; prostaglandin reductase 1: PTGR1; prostaglandin reductase 2: PTGR2.
  Leukotriene B4 => 12-Keto-leukotriene B4. Leukotriene B4 + NADP+ <=> 12-Keto-leukotriene B4 + H+ + NADPH (R03864, EC 1.3.1.48). Catalysed by prostaglandin reductase 3: PTGR3; prostaglandin reductase 1: PTGR1; prostaglandin reductase 2: PTGR2.
  Leukotriene C4 => Leukotriene D4. Leukotriene C4 + H2O <=> Leukotriene D4 + L-Glutamate (R09875, EC 3.4.19.14). Catalysed by gamma-glutamyltranspeptidase / glutathione hydrolase / leukotriene-C4 hydrolase: GGT5 (120871300), GGT1 (120871302).
  5(S)-HPETE => 5(S)-HETE. 2 Glutathione + 5(S)-HPETE <=> Glutathione disulfide + 5(S)-HETE + H2O (R07034, EC 1.11.1.12). Catalysed by phospholipid-hydroperoxide glutathione peroxidase: GPX4.
  Arachidonate => 12(S)-HPETE. Arachidonate + Oxygen <=> 12(S)-HPETE (R01596, EC 1.13.11.31). Catalysed by arachidonate 12-lipoxygenase: ALOX12 (120866088), 120866093.
  12(S)-HPETE <=> Hepoxilin A3 (R07039, EC 5.4.4.7). Catalysed by hydroperoxy icosatetraenoate dehydratase/isomerase: ALOXE3 (120866020).
  12(S)-HPETE <=> Hepoxilin B3 (R07040, EC 5.4.4.7). Catalysed by hydroperoxy icosatetraenoate dehydratase/isomerase: ALOXE3.
  12(S)-HPETE => 12(S)-HETE. 2 Glutathione + 12(S)-HPETE <=> Glutathione disulfide + 12(S)-HETE + H2O (R13043, EC 1.11.1.12). Catalysed by phospholipid-hydroperoxide glutathione peroxidase: GPX4.
  12(S)-HPETE => 12-OxoETE. 12(S)-HPETE <=> 12-OxoETE + H2O (R13045, EC 4.2.1.152). Catalysed by hydroperoxy icosatetraenoate dehydratase/isomerase: ALOXE3.
  Arachidonate => 12(R)-HPETE. Arachidonate + Oxygen <=> 12(R)-HPETE (R07038, EC 1.13.11.-). Catalysed by arachidonate 12-lipoxygenase (R-type): ALOX12B (120866021).
  12(R)-HPETE => 12-OxoETE. 12(R)-HPETE <=> 12-OxoETE + H2O (R13044, EC 4.2.1.152). Catalysed by hydroperoxy icosatetraenoate dehydratase/isomerase: ALOXE3.
  Arachidonate => 20-HETE. Arachidonate + [Reduced NADPH---hemoprotein reductase] + Oxygen <=> 20-HETE + [Oxidized NADPH---hemoprotein reductase] + H2O (R07041, EC 1.14.14.80). Catalysed by long-chain fatty acid omega-monooxygenase: 120861743.
  Arachidonate => 19(S)-HETE. Arachidonate + [Reduced NADPH---hemoprotein reductase] + Oxygen <=> 19(S)-HETE + [Oxidized NADPH---hemoprotein reductase] + H2O (R07046, EC 1.14.14.1, 1.14.14.80, 1.14.14.-). Catalysed by cytochrome P450 family 2 subfamily E1: 120873945; cytochrome P450 family 2 subfamily J: 120856578, 120857076, 120857077, 120857078, 120857079; long-chain fatty acid omega-monooxygenase: 120861743.
  Arachidonate => 14,15-EET. Arachidonate + Oxygen + NADPH + H+ <=> 14,15-EET + NADP+ + H2O (R07048, EC 1.14.14.1). Catalysed by cytochrome P450 family 2 subfamily B: 120872403, 120872470, 120873272, 120873273, 120873274; cytochrome P450 family 2 subfamily C: 120873493, 120873494, 120873527, 120873718, 120873719, 120873724; cytochrome P450 family 2 subfamily J: 120856578, 120857076, 120857077, 120857078, 120857079.
  Arachidonate => 11,12-EET. Arachidonate + Oxygen + NADPH + H+ <=> 11,12-EET + NADP+ + H2O (R07050, EC 1.14.14.1). Catalysed by cytochrome P450 family 2 subfamily B: 120872403, 120872470, 120873272, 120873273, 120873274; cytochrome P450 family 2 subfamily C: 120873493, 120873494, 120873527, 120873718, 120873719, 120873724; cytochrome P450 family 2 subfamily J: 120856578, 120857076, 120857077, 120857078, 120857079.
  Arachidonate => 8,9-EET. Arachidonate + Oxygen + NADPH + H+ <=> 8,9-EET + NADP+ + H2O (R07051, EC 1.14.14.1). Catalysed by cytochrome P450 family 2 subfamily B: 120872403, 120872470, 120873272, 120873273, 120873274; cytochrome P450 family 2 subfamily C: 120873493, 120873494, 120873527, 120873718, 120873719, 120873724; cytochrome P450 family 2 subfamily J: 120856578, 120857076, 120857077, 120857078, 120857079.
  Arachidonate => 5,6-EET. Arachidonate + Oxygen + NADPH + H+ <=> 5,6-EET + NADP+ + H2O (R07052, EC 1.14.14.1). Catalysed by cytochrome P450 family 2 subfamily B: 120872403, 120872470, 120873272, 120873273, 120873274; cytochrome P450 family 2 subfamily C: 120873493, 120873494, 120873527, 120873718, 120873719, 120873724; cytochrome P450 family 2 subfamily J: 120856578, 120857076, 120857077, 120857078, 120857079.
  Arachidonate => 8(S)-HPETE. Arachidonate + Oxygen <=> 8(S)-HPETE (R07053, EC 1.13.11.-). Catalysed by arachidonate 15-lipoxygenase (second type) / 8-lipoxygenase (S-type): 120866022.
  Arachidonate => 16(R)-HETE. Arachidonate + Oxygen + NADPH + H+ <=> 16(R)-HETE + NADP+ + H2O (R07054, EC 1.14.14.1). Catalysed by cytochrome P450 family 2 subfamily C: 120873493, 120873494, 120873527, 120873718, 120873719, 120873724.
